# Protein biosynthesis > translation elongation > eEF5 poly-P/G elongation factor activity > regulatory eEF5 hypusination > deoxyhypusine hydroxylase

Organism: Secale cereale
Source: MapMan bin assignment (PLAZA 5.0)

Genes assigned to this bin (2):
- GWHGASIY034316
- GWHGASIY034324

Identifier: 17.5.3.2.2
Parent bin: Protein biosynthesis > translation elongation > eEF5 poly-P/G elongation factor activity > regulatory eEF5 hypusination
